Siroheme biosynthesis in Nonomuraea diastatica

Class: Porphyrin-containing compound metabolism. Proteins placed by automatic annotation (unreviewed entries).

Sub-pathway: sirohydrochlorin from precorrin-2
Step 1 of 1: precorrin-2 dehydrogenase (EC 1.3.1.76). Genes: cobA (E1294_09595, A0A4R4WYY9)
  precorrin-2 + NAD(+) = sirohydrochlorin + NADH + 2 H(+) [RHEA:15613]
